# Teichoic acid biosynthesis - Humibacter sp. BT305
KEGG pathway hum00552
Organism: Humibacter sp. BT305 (Prokaryotes > Bacteria > Actinomycetota > Humibacter)
Derived from the reference map by orthology, which does not show that the pathway is active here.
Class: Metabolism > Glycan biosynthesis and metabolism

Reactions:
  di-trans,poly-cis-Undecaprenyl diphosphate => di-trans,poly-cis-Undecaprenyl phosphate. di-trans,poly-cis-Undecaprenyl diphosphate + H2O <=> di-trans,poly-cis-Undecaprenyl phosphate + Orthophosphate (R05627, EC 3.6.1.27). Catalysed by undecaprenyl-diphosphatase: DVJ78_12005.
  UDP-N-acetyl-D-glucosamine + di-trans,poly-cis-Undecaprenyl phosphate => N-Acetyl-alpha-D-glucosaminyl-diphospho-ditrans,octacis-undecaprenol. UDP-N-acetyl-D-glucosamine + di-trans,poly-cis-Undecaprenyl phosphate <=> N-Acetyl-alpha-D-glucosaminyl-diphospho-ditrans,octacis-undecaprenol + UMP (R12859, EC 2.7.8.33). Catalysed by UDP-GlcNAc:undecaprenyl-phosphate/decaprenyl-phosphate GlcNAc-1-phosphate transferase: DVJ78_10560.

Other genes on the map:
  DVJ78_07900: LytR family transcriptional regulator [K01005; EC 2.7.8.-]
  DVJ78_01570: hypothetical protein [K01005; EC 2.7.8.-]
